A KEGG organism pathway
Organism: Bradyrhizobium septentrionale (Prokaryotes > Bacteria > Alphaproteobacteria > Bradyrhizobium)
The steps and any description are KEGG's general ones. This genome's genes are matched to them by orthology.

[Reactions]
- 1,2-Dichloroethane => 2-Chloroethanol. 1,2-Dichloroethane + H2O <=> 2-Chloroethanol + Hydrochloric acid (R05284, EC 3.8.1.5). Catalysed by haloalkane dehalogenase: HAP48_0011875, HAP48_0038340.
- 2-Chloroethanol => Chloroacetaldehyde. 2-Chloroethanol + 2 Ferricytochrome c <=> Chloroacetaldehyde + 2 Ferrocytochrome c + 2 H+ (R05285, EC 1.1.2.8). Catalysed by alcohol dehydrogenase (cytochrome c): HAP48_0044200, HAP48_0048365.
- Chloroacetaldehyde => Chloroacetic acid. Chloroacetaldehyde + NAD+ + H2O <=> Chloroacetic acid + NADH + H+ (R05286, EC 1.2.1.3). Catalysed by aldehyde dehydrogenase (NAD+): HAP48_0021510, HAP48_0029930, HAP48_0030000, HAP48_0033185.
- Chloroacetic acid => Glycolate. Chloroacetic acid + H2O <=> Glycolate + Hydrochloric acid (R05287, EC 3.8.1.2, 3.8.1.3). Catalysed by 2-haloacid dehalogenase: HAP48_0010580, HAP48_0014915, HAP48_0016790, HAP48_0021820, HAP48_0037140; haloacetate dehalogenase: HAP48_0022195.
- trans-1,3-Dichloropropene => trans-3-Chloro-2-propene-1-ol. trans-1,3-Dichloropropene + H2O <=> trans-3-Chloro-2-propene-1-ol + Hydrochloric acid (R05367, EC 3.8.1.5). Catalysed by haloalkane dehalogenase: HAP48_0011875, HAP48_0038340.
- trans-3-Chloro-2-propene-1-ol => trans-3-Chloroallyl aldehyde. trans-3-Chloro-2-propene-1-ol + NAD+ <=> trans-3-Chloroallyl aldehyde + NADH + H+ (R05233, EC 1.1.1.1). Catalysed by alcohol dehydrogenase: HAP48_0029830, HAP48_0014340; S-(hydroxymethyl)glutathione dehydrogenase / alcohol dehydrogenase: HAP48_0018750, HAP48_0048220; alcohol dehydrogenase, propanol-preferring: HAP48_0001710, HAP48_0027425, HAP48_0029830, HAP48_0036035.
- trans-3-Chloroallyl aldehyde => trans-3-Chloroacrylic acid. trans-3-Chloroallyl aldehyde + H2O <=> trans-3-Chloroacrylic acid + 2 H+ (R05237, EC 1.2.1.3). Catalysed by aldehyde dehydrogenase (NAD+): HAP48_0021510, HAP48_0029930, HAP48_0030000, HAP48_0033185.
- cis-1,3-Dichloropropene => cis-3-Chloro-2-propene-1-ol. cis-1,3-Dichloropropene + H2O <=> cis-3-Chloro-2-propene-1-ol + Hydrochloric acid (R05368, EC 3.8.1.5). Catalysed by haloalkane dehalogenase: HAP48_0011875, HAP48_0038340.
- cis-3-Chloro-2-propene-1-ol => cis-3-Chloroallyl aldehyde. cis-3-Chloro-2-propene-1-ol + NAD+ <=> cis-3-Chloroallyl aldehyde + NADH + H+ (R05234, EC 1.1.1.1). Catalysed by alcohol dehydrogenase: HAP48_0029830, HAP48_0014340; S-(hydroxymethyl)glutathione dehydrogenase / alcohol dehydrogenase: HAP48_0018750, HAP48_0048220; alcohol dehydrogenase, propanol-preferring: HAP48_0001710, HAP48_0027425, HAP48_0029830, HAP48_0036035.
- cis-3-Chloroallyl aldehyde => cis-3-Chloroacrylic acid. cis-3-Chloroallyl aldehyde + H2O <=> cis-3-Chloroacrylic acid + 2 H+ (R05238, EC 1.2.1.3). Catalysed by aldehyde dehydrogenase (NAD+): HAP48_0021510, HAP48_0029930, HAP48_0030000, HAP48_0033185.
- Acetylene => Ethylene. Acetylene + Reduced ferredoxin + 2 H+ + ATP + H2O <=> Ethylene + Oxidized ferredoxin + ADP + Orthophosphate (R05496, EC 1.18.6.1). Catalysed by nitrogenase molybdenum-iron protein alpha chain: nifD (HAP48_0024260); nitrogenase iron protein NifH: nifH (HAP48_0024490); nitrogenase molybdenum-iron protein beta chain: nifK (HAP48_0024265).

[Compounds on the reference map, across all species]
CO2; Acetyl-CoA; Glyoxylate; Formate; Formaldehyde; Acetaldehyde; Glycolate; Oxalate; 3-Oxopropanoate; CO; Ethylene glycol; Acetylene; Dichloromethane; Ethylene; Ethylene oxide; trans-1,3-Dichloropropene; cis-1,3-Dichloropropene; trans-3-Chloro-2-propene-1-ol; cis-3-Chloro-2-propene-1-ol; trans-3-Chloroallyl aldehyde; trans-3-Chloroacrylic acid; cis-3-Chloroacrylic acid; 1,2-Dichloroethane; 2-Chloroethanol; Chloroacetaldehyde; Chloroacetic acid; Tetrachloroethene; Trichloroethene; trans-1,2-Dichloroethene; cis-1,2-Dichloroethene; Vinyl chloride; Trichloroethanol; TCE epoxide; Dichloroacetate; Trichloroacetate; Chloral; cis-3-Chloroallyl aldehyde; 1,1,1-Trichloroethane; 1,1-Dichloroethane; Chloroethane; Chloroethylene oxide; 2-Hydroxyethyl-CoM; 2-Chloro-2-hydroxyethyl-CoM

This pathway is Chloroalkane and chloroalkene degradation - Bradyrhizobium septentrionale.
KEGG pathway bsep00625
Class: Metabolism > Xenobiotics biodegradation and metabolism

[Related pathways]
- Pyruvate metabolism; Glyoxylate and dicarboxylate metabolism; Methane metabolism
